Chorismate biosynthesis in Leptospira congkakensis

Class: Metabolic intermediate biosynthesis. Proteins placed by automatic annotation (unreviewed entries).

Sub-pathway: chorismate from D-erythrose 4-phosphate and phosphoenolpyruvate
Step 1 of 7: 3-deoxy-7-phosphoheptulonate synthase (EC 2.5.1.54). Genes: EHQ69_06475 (A0A4Z1AA36)
  D-erythrose 4-phosphate + phosphoenolpyruvate + H2O = 7-phospho-2-dehydro-3-deoxy-D-arabino-heptonate + phosphate [RHEA:14717]
Step 2 of 7: 3-dehydroquinate synthase (EC 4.2.3.4). Genes: aroB (EHQ69_14140, A0A4Z1A3M1)
  7-phospho-2-dehydro-3-deoxy-D-arabino-heptonate = 3-dehydroquinate + phosphate [RHEA:21968]
Step 3 of 7: 3-dehydroquinate dehydratase (EC 4.2.1.10). Genes: aroD (EHQ69_04755, A0A4Z1A6X3)
  3-dehydroquinate = 3-dehydroshikimate + H2O [RHEA:21096]
Step 4 of 7: shikimate dehydrogenase (NADP(+)) (EC 1.1.1.25). Genes: aroE (EHQ69_16625, A0A4Z1AHF1)
  shikimate + NADP(+) = 3-dehydroshikimate + NADPH + H(+) [RHEA:17737]
Step 5 of 7: shikimate kinase (EC 2.7.1.71). Genes: aroK (EHQ69_02735, A0A4Z1A9Q6)
  shikimate + ATP = 3-phosphoshikimate + ADP + H(+) [RHEA:13121]
Step 6 of 7: 3-phosphoshikimate 1-carboxyvinyltransferase (EC 2.5.1.19). Genes: aroA (EHQ69_14235, A0A4Z1AEU6)
  3-phosphoshikimate + phosphoenolpyruvate = 5-O-(1-carboxyvinyl)-3-phosphoshikimate + phosphate [RHEA:21256]
Step 7 of 7: chorismate synthase (EC 4.2.3.5). Genes: aroC (EHQ69_04735, A0A4Z1AET1)
  5-O-(1-carboxyvinyl)-3-phosphoshikimate = chorismate + phosphate [RHEA:21020]
